Pathway: Glycolysis / Gluconeogenesis - Pseudodesulfovibrio cashew
KEGG pathway psel00010
Organism: Pseudodesulfovibrio cashew (Prokaryotes > Bacteria > Thermodesulfobacteriota > Pseudodesulfovibrio)
Derived from the reference map by orthology, which does not show that the pathway is active here.
Class: Metabolism > Carbohydrate metabolism

## Glycolysis (Embden-Meyerhof pathway), glucose => pyruvate (module M00001, complete in this genome)
1. alpha-D-Glucose => alpha-D-Glucose 6-phosphate. ATP + alpha-D-Glucose <=> ADP + alpha-D-Glucose 6-phosphate (R01786, EC 2.7.1.2). Catalysed by glucokinase: GM415_13405.
2. alpha-D-Glucose 6-phosphate <=> D-Fructose 6-phosphate (R13199, EC 5.3.1.9). Catalysed by glucose-6-phosphate isomerase: GM415_07470.
3. D-Fructose 6-phosphate => D-Fructose 1,6-bisphosphate. ATP + D-Fructose 6-phosphate <=> ADP + D-Fructose 1,6-bisphosphate (R00756, EC 2.7.1.11). Catalysed by 6-phosphofructokinase 1: GM415_02810, GM415_05085.
4. D-Fructose 1,6-bisphosphate <=> Glycerone phosphate + D-Glyceraldehyde 3-phosphate (R01068, EC 4.1.2.13). Catalysed by fructose-bisphosphate aldolase, class II: GM415_01085; fructose-bisphosphate aldolase, class I: GM415_05815; fructose-bisphosphate aldolase / 2-amino-3,7-dideoxy-D-threo-hept-6-ulosonate synthase: GM415_01295, GM415_12265.
5. Glycerone phosphate <=> D-Glyceraldehyde 3-phosphate. D-Glyceraldehyde 3-phosphate <=> Glycerone phosphate (R01015, EC 5.3.1.1). Catalysed by triosephosphate isomerase (TIM): GM415_14075.
6. D-Glyceraldehyde 3-phosphate <=> 3-Phospho-D-glyceroyl phosphate. D-Glyceraldehyde 3-phosphate + Orthophosphate + NAD+ <=> 3-Phospho-D-glyceroyl phosphate + NADH + H+ (R01061, EC 1.2.1.12). Catalysed by glyceraldehyde 3-phosphate dehydrogenase (phosphorylating): gap (GM415_06095), gap (GM415_14390).
7. 3-Phospho-D-glyceroyl phosphate <=> 3-Phospho-D-glycerate. ATP + 3-Phospho-D-glycerate <=> ADP + 3-Phospho-D-glyceroyl phosphate (R01512, EC 2.7.2.3). Catalysed by phosphoglycerate kinase: pgk (GM415_14080).
8. 3-Phospho-D-glycerate <=> 2-Phospho-D-glycerate. 2-Phospho-D-glycerate <=> 3-Phospho-D-glycerate (R01518, EC 5.4.2.11, 5.4.2.12). Catalysed by 2,3-bisphosphoglycerate-dependent phosphoglycerate mutase: gpmA (GM415_12635); 2,3-bisphosphoglycerate-independent phosphoglycerate mutase: GM415_14835; 2,3-bisphosphoglycerate-dependent phosphoglycerate mutase: GM415_04900; 2,3-bisphosphoglycerate-independent phosphoglycerate mutase: GM415_13485, apgM (GM415_16720).
9. 2-Phospho-D-glycerate <=> Phosphoenolpyruvate. 2-Phospho-D-glycerate <=> Phosphoenolpyruvate + H2O (R00658, EC 4.2.1.11). Catalysed by enolase 1/2/3: GM415_02860.
10. Phosphoenolpyruvate => Pyruvate. ATP + Pyruvate <=> ADP + Phosphoenolpyruvate (R00200, EC 2.7.1.40). Catalysed by pyruvate kinase: pyk (GM415_08280).

## Pyruvate oxidation, pyruvate => acetyl-CoA (module M00307, complete in this genome)
1. Pyruvate + Thiamin diphosphate => 2-(alpha-Hydroxyethyl)thiamine diphosphate. Reaction R00014. No gene is listed for this step.
2. 2-(alpha-Hydroxyethyl)thiamine diphosphate + Enzyme N6-(lipoyl)lysine => [Dihydrolipoyllysine-residue acetyltransferase] S-acetyldihydrolipoyllysine + Thiamin diphosphate. Reaction R03270. No gene is listed for this step.
3. [Dihydrolipoyllysine-residue acetyltransferase] S-acetyldihydrolipoyllysine <=> Acetyl-CoA + Enzyme N6-(dihydrolipoyl)lysine. Acetyl-CoA + Enzyme N6-(dihydrolipoyl)lysine <=> CoA + [Dihydrolipoyllysine-residue acetyltransferase] S-acetyldihydrolipoyllysine (R02569, EC 2.3.1.12). Catalysed by pyruvate dehydrogenase E2 component (dihydrolipoyllysine-residue acetyltransferase): GM415_17385.
- Alternative to steps 1-3: Pyruvate => Acetyl-CoA. Pyruvate + CoA + NAD+ <=> Acetyl-CoA + CO2 + NADH + H+ (R00209, EC 1.2.1.104). Catalysed by dihydrolipoyl dehydrogenase: GM415_16445, lpdA (GM415_17685); pyruvate dehydrogenase E2 component (dihydrolipoyllysine-residue acetyltransferase): GM415_17385. Alternatively: 2 Reduced ferredoxin + Acetyl-CoA + CO2 + 2 H+ <=> 2 Oxidized ferredoxin + Pyruvate + CoA (R01196, EC 1.2.7.1, 1.2.7.11). Catalysed by 2-oxoglutarate/2-oxoacid ferredoxin oxidoreductase subunit alpha: vorB (GM415_05025), GM415_13530, GM415_15825; 2-oxoglutarate/2-oxoacid ferredoxin oxidoreductase subunit beta: GM415_05020, GM415_13535, GM415_15820; pyruvate-ferredoxin/flavodoxin oxidoreductase: nifJ (GM415_13150), nifJ (GM415_17040). Alternatively: Pyruvate + CoA + Oxidized flavodoxin <=> Acetyl-CoA + CO2 + Reduced flavodoxin (R10866, EC 1.2.8.1). Catalysed by pyruvate-ferredoxin/flavodoxin oxidoreductase: nifJ.
4. Enzyme N6-(dihydrolipoyl)lysine <=> Enzyme N6-(lipoyl)lysine. Enzyme N6-(dihydrolipoyl)lysine + NAD+ <=> Enzyme N6-(lipoyl)lysine + NADH + H+ (R07618, EC 1.8.1.4). Catalysed by dihydrolipoyl dehydrogenase: GM415_16445, lpdA.

## Further reactions
- D-Fructose 1,6-bisphosphate => D-Fructose 6-phosphate. D-Fructose 1,6-bisphosphate + H2O <=> D-Fructose 6-phosphate + Orthophosphate (R00762, EC 3.1.3.11). Catalysed by fructose-1,6-bisphosphatase II: glpX (GM415_06630); fructose-1,6-bisphosphatase I: GM415_14990.
- alpha-D-Glucose <=> beta-D-Glucose (R01602, EC 5.1.3.3). Catalysed by aldose 1-epimerase: GM415_03700.
- beta-D-Glucose => beta-D-Glucose 6-phosphate. ATP + beta-D-Glucose <=> ADP + beta-D-Glucose 6-phosphate (R01600, EC 2.7.1.2). Catalysed by glucokinase: GM415_13405.
- alpha-D-Glucose 6-phosphate <=> beta-D-Glucose 6-phosphate (R02739, EC 5.3.1.9). Catalysed by glucose-6-phosphate isomerase: GM415_07470.
- alpha-D-Glucose 6-phosphate <=> beta-D-Fructose 6-phosphate (R02740, EC 5.3.1.9). Catalysed by glucose-6-phosphate isomerase: GM415_07470.
- Pyruvate <=> Phosphoenolpyruvate. ATP + Pyruvate + H2O <=> AMP + Phosphoenolpyruvate + Orthophosphate (R00199, EC 2.7.9.2). Catalysed by pyruvate, water dikinase: GM415_04850, GM415_08680, GM415_09260, GM415_09490, GM415_14670.
- Acetyl-CoA => Acetate. ATP + Acetate + CoA <=> ADP + Acetyl-CoA + Orthophosphate (R00229, EC 6.2.1.13). Catalysed by acetate---CoA ligase (ADP-forming): GM415_07510, GM415_10170.
- Acetate => Acetyl-CoA. ATP + Acetate + CoA <=> AMP + Diphosphate + Acetyl-CoA (R00235, EC 6.2.1.1). Catalysed by acetyl-CoA synthetase: GM415_02705, acs (GM415_04580), acs (GM415_05950).
- Ethanol <=> Acetaldehyde. Ethanol + NAD+ <=> Acetaldehyde + NADH + H+ (R00754, EC 1.1.1.1). Catalysed by alcohol dehydrogenase: GM415_09685, GM415_15920.
- D-Glucose 1-phosphate <=> alpha-D-Glucose 6-phosphate (R00959, EC 5.4.2.2). Catalysed by phosphoglucomutase: GM415_01220; phosphomannomutase / phosphoglucomutase: GM415_06380.

## Modules complete in this genome
- Glycolysis, core module involving three-carbon compounds (M00002)
- Glycolysis (Embden-Meyerhof pathway), glucose => pyruvate (M00001)
- Pyruvate oxidation, pyruvate => acetyl-CoA (M00307)
